Organism: Compostibacillus humi. Proteins placed by automatic annotation (unreviewed entries).

Sub-pathway: (S)-malate from fumarate
Step 1 of 1: fumarate hydratase (EC 4.2.1.2). Genes: fumC (GCM10010978_11080, A0A8J3EKI7)
  (S)-malate = fumarate + H2O [RHEA:12460]

Sub-pathway: oxaloacetate from (S)-malate (quinone route)
Step 1 of 1: malate dehydrogenase (quinone) (EC 1.1.5.4). Genes: mqo (GCM10010978_29730, A0A8J2TTE9)
  (S)-malate + a quinone = a quinol + oxaloacetate [RHEA:46012]

Sub-pathway: isocitrate from oxaloacetate
Step 1 of 2: citrate synthase (unknown stereospecificity) (EC 2.3.3.16); citrate (Si)-synthase (EC 2.3.3.1). Genes: citZ (GCM10010978_15730, A0A8J3ELA6)
  oxaloacetate + acetyl-CoA + H2O = citrate + CoA + H(+) [RHEA:16845]
Step 2 of 2: aconitate hydratase (EC 4.2.1.3). Genes: citB (GCM10010978_12340, A0A8J2ZSI1)
  citrate = D-threo-isocitrate [RHEA:10336]

Sub-pathway: succinate from succinyl-CoA (ligase route)
Step 1 of 1: succinate--CoA ligase (ADP-forming) (EC 6.2.1.5); succinate--CoA ligase (GDP-forming) (EC 6.2.1.4). Genes: sucD (GCM10010978_03450, A0A8J2ZPB5), sucC (GCM10010978_03440, A0A8J2ZQ09)
  succinate + ATP + CoA = succinyl-CoA + ADP + phosphate [RHEA:17661]
  GTP + succinate + CoA = succinyl-CoA + GDP + phosphate [RHEA:22120]

Pathway: tricarboxylic acid cycle (carbohydrate metabolism) in Compostibacillus humi.
